Cell wall organisation > lignin > monolignol biosynthesis > cinnamoyl-CoA reductase (CCR)
Durio zibethinus, MapMan bin assignment (PLAZA 5.0)

Identifier: 21.6.1.5
Parent bin: Cell wall organisation > lignin > monolignol biosynthesis

Genes assigned to this bin (4):
Duzib235G0234, Duzib192G0662, Duzib160G0516, Duzib192G0051
